Hydrogenophaga_aromaticivorans_glc_nh3 (FreilichLab/Supplementary_methanogenesis): alpha-Linolenic acid metabolism
Organism: Hydrogenophaga aromaticivorans
3 reactions and 7 genes.
The model file names no subsystems; reactions are grouped by the subsystem or pathway that their identifiers have in BiGG, VMH, KEGG or MetaCyc, so a group may be only a fragment of its pathway.

1. rxn07680 (rxn07680_c0), EC 1.1.1.211, 1.1.1.35
   NAD + 3-Hydroxy-OPC8-CoA <-> H+ + NADH + 3-Oxo-OPC8-CoA  (cytosol_0)
   Genes: fig_6666666_941697_peg_5284 or fig_6666666_941697_peg_1954 or fig_6666666_941697_peg_2039 or fig_6666666_941697_peg_3034 or fig_6666666_941697_peg_4462 or fig_6666666_941697_peg_1245 or fig_6666666_941697_peg_1488

2. rxn07684 (rxn07684_c0), EC 1.1.1.211, 1.1.1.35
   3-Hydroxy-OPC6-CoA + NAD <-> 3-Oxo-OPC6-CoA + H+ + NADH  (cytosol_0)
   Genes: fig_6666666_941697_peg_5284 or fig_6666666_941697_peg_1954 or fig_6666666_941697_peg_2039 or fig_6666666_941697_peg_3034 or fig_6666666_941697_peg_4462 or fig_6666666_941697_peg_1245 or fig_6666666_941697_peg_1488

3. rxn07688 (rxn07688_c0), EC 1.1.1.211, 1.1.1.35
   3-Hydroxy-OPC4-CoA + NAD <-> H+ + 3-Oxo-OPC4-CoA + NADH  (cytosol_0)
   Genes: fig_6666666_941697_peg_1954 or fig_6666666_941697_peg_5284 or fig_6666666_941697_peg_2039 or fig_6666666_941697_peg_3034 or fig_6666666_941697_peg_1245 or fig_6666666_941697_peg_4462 or fig_6666666_941697_peg_1488

Genes: fig_6666666_941697_peg_5284, fig_6666666_941697_peg_1954, fig_6666666_941697_peg_2039, fig_6666666_941697_peg_3034, fig_6666666_941697_peg_4462, fig_6666666_941697_peg_1245, fig_6666666_941697_peg_1488